A KEGG organism pathway
Organism: Azoarcus sp. DD4 (Prokaryotes > Bacteria > Betaproteobacteria > Azoarcus)
Genes are placed on KEGG's reference pathway by orthology. The organism may not use every step.

[Reaction sequence 1]
(1) D-Fructose 6-phosphate => D-Glucosamine 6-phosphate. L-Glutamine + D-Fructose 6-phosphate <=> L-Glutamate + D-Glucosamine 6-phosphate (R00768, EC 2.6.1.16). Catalysed by glutamine---fructose-6-phosphate transaminase (isomerizing): glmS (CJ010_22275).
(2) D-Glucosamine 6-phosphate <=> alpha-D-Glucosamine 1-phosphate. alpha-D-Glucosamine 1-phosphate <=> D-Glucosamine 6-phosphate (R02060, EC 5.4.2.10). Catalysed by phosphoglucosamine mutase: CJ010_08670.
(3) alpha-D-Glucosamine 1-phosphate => N-Acetyl-alpha-D-glucosamine 1-phosphate. Acetyl-CoA + alpha-D-Glucosamine 1-phosphate <=> CoA + N-Acetyl-alpha-D-glucosamine 1-phosphate (R05332, EC 2.3.1.157). Catalysed by bifunctional UDP-N-acetylglucosamine pyrophosphorylase / glucosamine-1-phosphate N-acetyltransferase: glmU (CJ010_22280).
(4) N-Acetyl-alpha-D-glucosamine 1-phosphate => UDP-N-acetyl-alpha-D-glucosamine. UTP + N-Acetyl-alpha-D-glucosamine 1-phosphate <=> Diphosphate + UDP-N-acetyl-alpha-D-glucosamine (R00416, EC 2.7.7.23). Catalysed by bifunctional UDP-N-acetylglucosamine pyrophosphorylase / glucosamine-1-phosphate N-acetyltransferase: glmU.
(5) UDP-N-acetyl-alpha-D-glucosamine => UDP-N-acetyl-3-(1-carboxyvinyl)-D-glucosamine. Phosphoenolpyruvate + UDP-N-acetyl-alpha-D-glucosamine <=> UDP-N-acetyl-3-(1-carboxyvinyl)-D-glucosamine + Orthophosphate (R00660, EC 2.5.1.7). Catalysed by UDP-N-acetylglucosamine 1-carboxyvinyltransferase: murA (CJ010_04975).
(6) UDP-N-acetyl-3-(1-carboxyvinyl)-D-glucosamine => UDP-N-acetylmuramate. UDP-N-acetylmuramate + NAD+ <=> UDP-N-acetyl-3-(1-carboxyvinyl)-D-glucosamine + NADH + H+ (R03191, EC 1.3.1.98). Catalysed by UDP-N-acetylmuramate dehydrogenase: CJ010_22560. Alternatively: UDP-N-acetylmuramate + NADP+ <=> UDP-N-acetyl-3-(1-carboxyvinyl)-D-glucosamine + NADPH + H+ (R03192, EC 1.3.1.98). Catalysed by UDP-N-acetylmuramate dehydrogenase: CJ010_22560.

[Reaction sequence 2]
(1) alpha-D-Glucose => alpha-D-Glucose 6-phosphate. ATP + alpha-D-Glucose <=> ADP + alpha-D-Glucose 6-phosphate (R01786, EC 2.7.1.2). Catalysed by glucokinase: CJ010_12055, CJ010_12065.
(2) alpha-D-Glucose 6-phosphate <=> D-Glucose 1-phosphate. D-Glucose 1-phosphate <=> alpha-D-Glucose 6-phosphate (R00959, EC 5.4.2.2). Catalysed by phosphomannomutase / phosphoglucomutase: CJ010_17480.
(3) D-Glucose 1-phosphate <=> UDP-glucose. UTP + D-Glucose 1-phosphate <=> Diphosphate + UDP-glucose (R00289, EC 2.7.7.9). Catalysed by UTP--glucose-1-phosphate uridylyltransferase: galU (CJ010_13015).

[Reaction sequence 3]
(1) D-Fructose 6-phosphate <=> D-Mannose 6-phosphate. D-Mannose 6-phosphate <=> D-Fructose 6-phosphate (R00772, EC 5.3.1.8). Catalysed by mannose-1-phosphate guanylyltransferase / mannose-6-phosphate isomerase: CJ010_13315, CJ010_21805.
(2) D-Mannose 6-phosphate <=> D-Mannose 1-phosphate (R01818, EC 5.4.2.8). Catalysed by phosphomannomutase / phosphoglucomutase: CJ010_17480.
(3) D-Mannose 1-phosphate <=> GDP-mannose. GTP + D-Mannose 1-phosphate <=> Diphosphate + GDP-mannose (R00885, EC 2.7.7.13). Catalysed by mannose-1-phosphate guanylyltransferase: CJ010_14170; mannose-1-phosphate guanylyltransferase / mannose-6-phosphate isomerase: CJ010_13315, CJ010_21805.

[Reaction sequence 4]
(1) UDP-glucose => UDP-glucuronate. UDP-glucose + H2O + 2 NAD+ <=> UDP-glucuronate + 2 NADH + 2 H+ (R00286, EC 1.1.1.22). Catalysed by UDPglucose 6-dehydrogenase: CJ010_14175, CJ010_06480.
(2) UDP-glucuronate <=> UDP-D-galacturonate (R01385, EC 5.1.3.6). Catalysed by UDP-glucuronate 4-epimerase: CJ010_05175.

[Reaction sequence 5 (genes listed for only part of it)]
(1) 1,6-Anhydro-N-acetyl-beta-muramate => N-Acetylmuramic acid 6-phosphate. Reaction R12755. No gene is listed for this step.
(2) N-Acetylmuramic acid 6-phosphate => N-Acetylmuramate. Reaction R11785. No gene is listed for this step.
(3) N-Acetylmuramate => N-Acetylmuramic acid alpha-1-phosphate. N-Acetylmuramate + ATP <=> N-Acetylmuramic acid alpha-1-phosphate + ADP (R11024, EC 2.7.1.221). Catalysed by N-acetylmuramate 1-kinase: CJ010_18100.
(4) N-Acetylmuramic acid alpha-1-phosphate => UDP-N-acetylmuramate. N-Acetylmuramic acid alpha-1-phosphate + UTP <=> UDP-N-acetylmuramate + Diphosphate (R11025, EC 2.7.7.99). Catalysed by N-acetyl-alpha-D-muramate 1-phosphate uridylyltransferase: CJ010_18105.

[Further reactions]
  UDP-glucuronate => UDP-D-xylose. UDP-glucuronate <=> UDP-D-xylose + CO2 (R01384, EC 4.1.1.35). Catalysed by UDP-glucuronate decarboxylase: CJ010_15610.
  UDP-glucose <=> UDP-alpha-D-galactose (R00291, EC 5.1.3.2). Catalysed by UDP-glucose 4-epimerase: galE (CJ010_20680).
  UDP-N-acetyl-alpha-D-glucosamine <=> UDP-N-acetyl-D-mannosamine (R00420, EC 5.1.3.14). Catalysed by UDP-N-acetylglucosamine 2-epimerase (non-hydrolysing): CJ010_20110, CJ010_21780.
  N-Acetyl-D-glucosamine => N-Acetyl-alpha-D-glucosamine 1-phosphate. N-Acetyl-D-glucosamine + ATP <=> N-Acetyl-alpha-D-glucosamine 1-phosphate + ADP (R08968, EC 2.7.1.162, 2.7.1.-). Catalysed by N-acetylmuramate 1-kinase: CJ010_18100.
  Chitobiose => N-Acetyl-D-glucosamine. Chitobiose + H2O <=> 2 N-Acetyl-D-glucosamine (R00022, EC 3.2.1.52). Catalysed by beta-N-acetylhexosaminidase: CJ010_04390, CJ010_10180.
  alpha-D-Glucose 6-phosphate <=> beta-D-Fructose 6-phosphate (R02740, EC 5.3.1.9). Catalysed by glucose-6-phosphate isomerase: CJ010_12020.
  alpha-D-Glucose 6-phosphate <=> D-Fructose 6-phosphate (R13199, EC 5.3.1.9). Catalysed by glucose-6-phosphate isomerase: CJ010_12020.
  D-Mannose => D-Mannose 6-phosphate. Protein N(pi)-phospho-L-histidine + D-Mannose <=> Protein histidine + D-Mannose 6-phosphate (R02630, EC 2.7.1.191). Catalysed by mannose PTS system EIIA component: CJ010_22985.
  D-Fructose => D-Fructose 6-phosphate. ATP + D-Fructose <=> ADP + D-Fructose 6-phosphate (R00760, EC 2.7.1.4). Catalysed by fructokinase: CJ010_12030.

[Other genes on the map]
  CJ010_19640: GDP-mannose dehydrogenase [K02474; EC 1.1.1.136, 1.1.1.-]
  gmd (CJ010_21720): GDP-mannose 4,6-dehydratase [K01711; EC 4.2.1.47]
  CJ010_21715: GDP-mannose 4,6 dehydratase [K22252; EC 1.1.1.135]
  CJ010_02360: CDP-6-deoxy-delta-3,4-glucoseen reductase [K00523; EC 1.17.1.1]
  CJ010_13825: ferredoxin [K00523; EC 1.17.1.1]
  CJ010_21210: CDP-6-deoxy-delta-3,4-glucoseen reductase [K00523; EC 1.17.1.1]

This pathway is Amino sugar and nucleotide sugar metabolism - Azoarcus sp. DD4.
KEGG pathway azr00520
Class: Metabolism > Glycan biosynthesis and metabolism

[Modules complete in this genome]
  UDP-Glc biosynthesis, Glc => UDP-Glc (M00549)
  UDP-GlcNAc biosynthesis, prokaryotes, Fru-6P => UDP-GlcNAc (M00909)
  UDP-MurNAc biosynthesis, Fru-6P => UDP-MurNAc (M00995)
  UDP-GlcA/GalA biosynthesis, UDP-Glc => UDP-GlcA => UDP-GalA (M00999)
  GDP-Man biosynthesis, Fru-6P => GDP-Man (M01000)
